# Sulfur metabolism - Niabella insulamsoli
KEGG pathway nij00920
Organism: Niabella insulamsoli (Prokaryotes > Bacteria > Bacteroidota > Niabella)
Projected from a reference pathway through KEGG orthologs, so not all of it need apply to this organism.
Only part of this genome's gene assignments is listed here.
Class: Metabolism > Energy metabolism

[Cysteine biosynthesis, serine => cysteine (module M00021, complete in this genome)]
(1) L-Serine => O-Acetyl-L-serine. L-Serine + Acetyl-CoA <=> O-Acetyl-L-serine + CoA (R00586, EC 2.3.1.30). Catalysed by serine O-acetyltransferase: epsC (ABDK00_016065), epsC (ABDK00_016325).
(2) O-Acetyl-L-serine + Hydrogen sulfide => L-Cysteine. O-Acetyl-L-serine + Hydrogen sulfide <=> L-Cysteine + Acetate (R00897, EC 2.5.1.47). Catalysed by cysteine synthase: cysK (ABDK00_016330).

[Further reactions]
Sulfate <=> Adenylyl sulfate. ATP + Sulfate <=> Diphosphate + Adenylyl sulfate (R00529, EC 2.7.7.4). Catalysed by sulfate adenylyltransferase subunit 2: cysD (ABDK00_016090).

[Modules complete in this genome]
Cysteine biosynthesis, serine => cysteine (M00021)
